Acetoin degradation in Bacillus thuringiensis

Class: Ketone degradation. Proteins placed by automatic annotation (unreviewed entries).

Other members. Genes: CAB88_23990 (A0A1B1LD77), CAB88_24000 (A0A1W6WTU6)
